Organism: Azospirillum oryzae. Proteins placed by automatic annotation (unreviewed entries).

Sub-pathway: acetoacetate and fumarate from L-phenylalanine
Step 4 of 6: homogentisate 1,2-dioxygenase (EC 1.13.11.5). Genes: hmgA (HUE56_06105, A0A6N1AFS9)
  homogentisate + O2 = 4-maleylacetoacetate + H(+) [RHEA:15449]

Pathway: L-phenylalanine degradation (amino-acid degradation) in Azospirillum oryzae.
